RNA biosynthesis > DNA-dependent RNA polymerase (Pol) complexes > Pol I-V shared regulatory components > subunit 11
Eragrostis curvula, MapMan bin assignment (PLAZA 5.0)

Identifier: 15.1.6.9
Parent bin: RNA biosynthesis > DNA-dependent RNA polymerase (Pol) complexes > Pol I-V shared regulatory components

Genes assigned to this bin (4):
EJB05_14864, EJB05_28354, EJB05_28331, EJB05_02731
